MapMan bin: Multi-process regulation > UPR (Unfolded Protein Response) signalling > IRE1-bZIP60 pathway > bifunctional protein kinase and ribonuclease (IRE1)
Species: Dioscorea dumetorum
Database: MapMan bin assignment (PLAZA 5.0)
Identifier: 27.11.1.1
Parent bin: Multi-process regulation > UPR (Unfolded Protein Response) signalling > IRE1-bZIP60 pathway

Genes assigned to this bin (1):
- DDU469G0091
